RNA polymerase - Phenylobacterium sp. NIBR 498073
KEGG pathway phey03020
Organism: Phenylobacterium sp. NIBR 498073 (Prokaryotes > Bacteria > Alphaproteobacteria > Phenylobacterium)
Derived from the reference map by orthology, which does not show that the pathway is active here.
Only part of this genome's gene assignments is listed here.
Class: Genetic Information Processing > Transcription

Genes
  rpoB (O4N75_14635): DNA-directed RNA polymerase subunit beta [K03043; EC 2.7.7.6]
  rpoC (O4N75_14630): DNA-directed RNA polymerase subunit beta' [K03046; EC 2.7.7.6]
  rpoZ (O4N75_13775): DNA-directed RNA polymerase subunit omega [K03060; EC 2.7.7.6]
